Organism: Paenibacillus oryzisoli. Proteins placed by automatic annotation (unreviewed entries).

Sub-pathway: GMP from XMP (L-Gln route)
Step 1 of 1: GMP synthase (glutamine-hydrolyzing) (EC 6.3.5.2). Genes: guaA (A8708_32985, A0A197ZWK0)
  XMP + L-glutamine + ATP + H2O = GMP + L-glutamate + AMP + diphosphate + 2 H(+) [RHEA:11680]

Pathway: GMP biosynthesis (purine metabolism) in Paenibacillus oryzisoli.
